Purine metabolism - Rugamonas sp. DEMB1
KEGG pathway rug00230
Organism: Rugamonas sp. DEMB1 (Prokaryotes > Bacteria > Betaproteobacteria > Rugamonas)
Projected from a reference pathway through KEGG orthologs, so not all of it need apply to this organism.
Class: Metabolism > Nucleotide metabolism

Guanine ribonucleotide biosynthesis, IMP => GDP,GTP (module M00050, complete in this genome):
Step 1: IMP => Xanthosine 5'-phosphate. IMP + NAD+ + H2O <=> Xanthosine 5'-phosphate + NADH + H+ (R01130, EC 1.1.1.205). Catalysed by IMP dehydrogenase: guaB (QC826_16120).
Step 2: Xanthosine 5'-phosphate => GMP. ATP + Xanthosine 5'-phosphate + Ammonia <=> AMP + Diphosphate + GMP (R01230, EC 6.3.5.2). Catalysed by GMP synthase (glutamine-hydrolysing): guaA (QC826_16115). Alternatively: ATP + Xanthosine 5'-phosphate + L-Glutamine + H2O <=> AMP + Diphosphate + GMP + L-Glutamate (R01231, EC 6.3.5.2). Catalysed by GMP synthase (glutamine-hydrolysing): guaA.
Step 3: GMP <=> GDP. ATP + GMP <=> ADP + GDP (R00332, EC 2.7.4.8). Catalysed by guanylate kinase: gmk (QC826_05585).
Step 4: GDP <=> GTP. ATP + GDP <=> ADP + GTP (R00330, EC 2.7.4.6). Catalysed by nucleoside-diphosphate kinase: ndk (QC826_07375).

De novo purine biosynthesis, PRPP + glutamine => IMP (module M00048, partly present):
Step 1: 5-Phospho-alpha-D-ribose 1-diphosphate + L-Glutamine => 5-Phosphoribosylamine. Reaction R01072. No gene is listed for this step.
Step 2: 5-Phosphoribosylamine => 5'-Phosphoribosylglycinamide. ATP + 5-Phosphoribosylamine + Glycine <=> ADP + Orthophosphate + 5'-Phosphoribosylglycinamide (R04144, EC 6.3.4.13). Catalysed by phosphoribosylamine---glycine ligase: purD (QC826_03925).
Step 3: 5'-Phosphoribosylglycinamide => 5'-Phosphoribosyl-N-formylglycinamide. 10-Formyltetrahydrofolate + 5'-Phosphoribosylglycinamide <=> Tetrahydrofolate + 5'-Phosphoribosyl-N-formylglycinamide (R04325, EC 2.1.2.2). Catalysed by phosphoribosylglycinamide formyltransferase 1: purN (QC826_04875).
Step 4: 5'-Phosphoribosyl-N-formylglycinamide => 2-(Formamido)-N1-(5'-phosphoribosyl)acetamidine. ATP + 5'-Phosphoribosyl-N-formylglycinamide + L-Glutamine + H2O <=> ADP + Orthophosphate + 2-(Formamido)-N1-(5'-phosphoribosyl)acetamidine + L-Glutamate (R04463, EC 6.3.5.3). Catalysed by phosphoribosylformylglycinamidine synthase: purL (QC826_12750).
Step 5: 2-(Formamido)-N1-(5'-phosphoribosyl)acetamidine => Aminoimidazole ribotide. ATP + 2-(Formamido)-N1-(5'-phosphoribosyl)acetamidine <=> ADP + Orthophosphate + Aminoimidazole ribotide (R04208, EC 6.3.3.1). Catalysed by phosphoribosylformylglycinamidine cyclo-ligase: purM (QC826_01440).
Step 6: Aminoimidazole ribotide => 5-Carboxyamino-1-(5-phospho-D-ribosyl)imidazole. Reaction R07404. No gene is listed for this step.
Step 7: 5-Carboxyamino-1-(5-phospho-D-ribosyl)imidazole <=> 1-(5-Phospho-D-ribosyl)-5-amino-4-imidazolecarboxylate (R07405, EC 5.4.99.18). Catalysed by 5-(carboxyamino)imidazole ribonucleotide mutase: purE (QC826_01610).
Step 8: 1-(5-Phospho-D-ribosyl)-5-amino-4-imidazolecarboxylate <=> 1-(5'-Phosphoribosyl)-5-amino-4-(N-succinocarboxamide)-imidazole. ATP + 1-(5-Phospho-D-ribosyl)-5-amino-4-imidazolecarboxylate + L-Aspartate <=> ADP + Orthophosphate + 1-(5'-Phosphoribosyl)-5-amino-4-(N-succinocarboxamide)-imidazole (R04591, EC 6.3.2.6). Catalysed by phosphoribosylaminoimidazole-succinocarboxamide synthase: QC826_01615.
Step 9: 1-(5'-Phosphoribosyl)-5-amino-4-(N-succinocarboxamide)-imidazole <=> 1-(5'-Phosphoribosyl)-5-amino-4-imidazolecarboxamide. Reaction R04559. No gene is listed for this step.
Step 10: 1-(5'-Phosphoribosyl)-5-amino-4-imidazolecarboxamide => 1-(5'-Phosphoribosyl)-5-formamido-4-imidazolecarboxamide. 10-Formyltetrahydrofolate + 1-(5'-Phosphoribosyl)-5-amino-4-imidazolecarboxamide <=> Tetrahydrofolate + 1-(5'-Phosphoribosyl)-5-formamido-4-imidazolecarboxamide (R04560, EC 2.1.2.3). Catalysed by phosphoribosylaminoimidazolecarboxamide formyltransferase / IMP cyclohydrolase: purH (QC826_24765).
Step 11: 1-(5'-Phosphoribosyl)-5-formamido-4-imidazolecarboxamide <=> IMP. IMP + H2O <=> 1-(5'-Phosphoribosyl)-5-formamido-4-imidazolecarboxamide (R01127, EC 3.5.4.10). Catalysed by phosphoribosylaminoimidazolecarboxamide formyltransferase / IMP cyclohydrolase: purH.

Deoxyribonucleotide biosynthesis, ADP/GDP/CDP/UDP => dATP/dGTP/dCTP/dUTP (module M00053, partly present):
Step 1: ADP => dADP. dADP + Thioredoxin disulfide + H2O <=> Thioredoxin + ADP (R02017, EC 1.17.4.1). Catalysed by ribonucleoside-diphosphate reductase beta chain: QC826_02690.
Step 2: dADP <=> dATP. ATP + dADP <=> ADP + dATP (R01137, EC 2.7.4.6). Catalysed by nucleoside-diphosphate kinase: ndk.
Step 3: New starting compound: GDP => dGDP. dGDP + Thioredoxin disulfide + H2O <=> GDP + Thioredoxin (R02019, EC 1.17.4.1). Catalysed by ribonucleoside-diphosphate reductase beta chain: QC826_02690.
Step 4: dGDP <=> dGTP. ATP + dGDP <=> ADP + dGTP (R01857, EC 2.7.4.6). Catalysed by nucleoside-diphosphate kinase: ndk.
Step 5: New starting compound: CDP => dCDP. dCDP + Thioredoxin disulfide + H2O <=> Thioredoxin + CDP (R02024, EC 1.17.4.1). Catalysed by ribonucleoside-diphosphate reductase beta chain: QC826_02690.
Step 6: dCDP => dCTP. ATP + dCDP <=> ADP + dCTP (R02326, EC 2.7.4.6). Catalysed by nucleoside-diphosphate kinase: ndk.
Step 7: New starting compound: UDP => dUDP. dUDP + Thioredoxin disulfide + H2O <=> Thioredoxin + UDP (R02018, EC 1.17.4.1). Catalysed by ribonucleoside-diphosphate reductase beta chain: QC826_02690.
Step 8: dUDP => dUTP. ATP + dUDP <=> ADP + dUTP (R02331, EC 2.7.4.6). Catalysed by nucleoside-diphosphate kinase: ndk.

Adenine ribonucleotide degradation, AMP => Urate (module M00958, partly present):
Step 1: AMP => IMP. Reaction R00181. No gene is listed for this step.
Step 2: IMP => Inosine. IMP + H2O <=> Inosine + Orthophosphate (R01126, EC 3.1.3.5). Catalysed by 5'-nucleotidase: QC826_11565, QC826_23955.
Step 3: From the substrate of step 1: AMP => Adenosine. AMP + H2O <=> Adenosine + Orthophosphate (R00183, EC 3.1.3.5). Catalysed by 5'-nucleotidase: QC826_11565, QC826_23955.
Step 4: Adenosine => Inosine. Adenosine + H2O <=> Inosine + Ammonia (R01560, EC 3.5.4.4). Catalysed by purine-nucleoside/S-methyl-5'-thioadenosine phosphorylase / adenosine deaminase: pgeF (QC826_11425).
Step 5: Inosine <=> Hypoxanthine. Inosine + Orthophosphate <=> Hypoxanthine + alpha-D-Ribose 1-phosphate (R01863, EC 2.4.2.1). Catalysed by purine-nucleoside/S-methyl-5'-thioadenosine phosphorylase / adenosine deaminase: pgeF; purine/pyrimidine-nucleoside phosphorylase: QC826_20860.
Step 6: Hypoxanthine => Xanthine. Reaction R01768 or R01769. No gene is listed for this step.
Step 7: Xanthine => Urate. Reaction R02103 or R02107. No gene is listed for this step.

Adenine ribonucleotide biosynthesis, IMP => ADP,ATP (module M00049, partly present):
Step 1: IMP => N6-(1,2-Dicarboxyethyl)-AMP. GTP + IMP + L-Aspartate <=> GDP + Orthophosphate + N6-(1,2-Dicarboxyethyl)-AMP (R01135, EC 6.3.4.4). Catalysed by adenylosuccinate synthase: QC826_07445.
Step 2: N6-(1,2-Dicarboxyethyl)-AMP => AMP. Reaction R01083. No gene is listed for this step.
Step 3: AMP <=> ADP. ATP + AMP <=> 2 ADP (R00127, EC 2.7.4.3). Catalysed by adenylate kinase: adk (QC826_21540).
Step 4: ADP <=> ATP. ATP + NDP <=> ADP + Nucleoside triphosphate (R00331, EC 2.7.4.6). Catalysed by nucleoside-diphosphate kinase: ndk.

Guanine ribonucleotide degradation, GMP => Urate (module M00959, partly present):
Step 1: GMP => Guanosine. GMP + H2O <=> Guanosine + Orthophosphate (R01227, EC 3.1.3.5). Catalysed by 5'-nucleotidase: QC826_11565, QC826_23955.
Step 2: Guanosine <=> Guanine. Guanosine + Orthophosphate <=> Guanine + alpha-D-Ribose 1-phosphate (R02147, EC 2.4.2.1). Catalysed by purine-nucleoside/S-methyl-5'-thioadenosine phosphorylase / adenosine deaminase: pgeF; purine/pyrimidine-nucleoside phosphorylase: QC826_20860.
Step 3: Guanine => Xanthine. Guanine + H2O <=> Xanthine + Ammonia (R01676, EC 3.5.4.3). Catalysed by guanine deaminase: guaD (QC826_14300), guaD (QC826_23970).
Step 4: Xanthine => Urate. Reaction R02103 or R02107. No gene is listed for this step.

Further reactions:
  5-Hydroxyisourate => 5-Hydroxy-2-oxo-4-ureido-2,5-dihydro-1H-imidazole-5-carboxylate. 5-Hydroxyisourate + H2O <=> 5-Hydroxy-2-oxo-4-ureido-2,5-dihydro-1H-imidazole-5-carboxylate (R06601, EC 3.5.2.17). Catalysed by 5-hydroxyisourate hydrolase: uraH (QC826_23980).
  (S)-Allantoin <=> Allantoate. (S)-Allantoin + H2O <=> Allantoate (R02425, EC 3.5.2.5). Catalysed by allantoinase: puuE (QC826_23975).
  D-Ribose 5-phosphate => 5-Phospho-alpha-D-ribose 1-diphosphate. ATP + D-Ribose 5-phosphate <=> AMP + 5-Phospho-alpha-D-ribose 1-diphosphate (R01049, EC 2.7.6.1). Catalysed by ribose-phosphate pyrophosphokinase: QC826_26950.
  Adenine => Hypoxanthine. Adenine + H2O <=> Hypoxanthine + Ammonia (R01244, EC 3.5.4.2). Catalysed by adenine deaminase: QC826_05190.
  Hypoxanthine => IMP. IMP + Diphosphate <=> Hypoxanthine + 5-Phospho-alpha-D-ribose 1-diphosphate (R01132, EC 2.4.2.8). Catalysed by hypoxanthine phosphoribosyltransferase: QC826_28890.
  dAMP <=> dADP. ATP + dAMP <=> ADP + dADP (R01547, EC 2.7.4.3). Catalysed by adenylate kinase: adk.
  dAMP <=> Deoxyadenosine. dAMP + H2O <=> Deoxyadenosine + Orthophosphate (R02088, EC 3.1.3.5). Catalysed by 5'-nucleotidase: QC826_11565, QC826_23955.
  Adenosine <=> AMP. ATP + Adenosine <=> ADP + AMP (R00185, EC 2.7.1.20). Catalysed by adenosine kinase: QC826_02715.
  Adenosine <=> Adenine. Adenosine + Orthophosphate <=> Adenine + alpha-D-Ribose 1-phosphate (R01561, EC 2.4.2.1). Catalysed by purine-nucleoside/S-methyl-5'-thioadenosine phosphorylase / adenosine deaminase: pgeF; purine/pyrimidine-nucleoside phosphorylase: QC826_20860.
  Xanthine => Xanthosine 5'-phosphate. Xanthosine 5'-phosphate + Diphosphate <=> Xanthine + 5-Phospho-alpha-D-ribose 1-diphosphate (R02142, EC 2.4.2.8). Catalysed by hypoxanthine phosphoribosyltransferase: QC826_28890.
  Xanthosine 5'-phosphate => Xanthosine. Xanthosine 5'-phosphate + H2O <=> Xanthosine + Orthophosphate (R02719, EC 3.1.3.5). Catalysed by 5'-nucleotidase: QC826_11565, QC826_23955.
  Xanthosine <=> Xanthine. Xanthosine + Orthophosphate <=> Xanthine + alpha-D-Ribose 1-phosphate (R02297, EC 2.4.2.1). Catalysed by purine/pyrimidine-nucleoside phosphorylase: QC826_20860.
  Urea => HCO3- + Ammonia. Urea + 2 H2O <=> HCO3- + 2 Ammonia (R13420, EC 3.5.1.5). Catalysed by urease subunit alpha: ureC (QC826_10245); urease subunit beta: QC826_10240; urease subunit gamma: QC826_10235.
  P1,P4-Bis(5'-adenosyl)tetraphosphate => ADP. P1,P4-Bis(5'-adenosyl)tetraphosphate + H2O <=> 2 ADP (R00125, EC 3.6.1.41). Catalysed by bis(5'-nucleosyl)-tetraphosphatase (symmetrical): QC826_02900.
  ATP => 3',5'-Cyclic AMP. ATP <=> 3',5'-Cyclic AMP + Diphosphate (R00089, EC 4.6.1.1). Catalysed by adenylate cyclase: QC826_03685.
  ATP => dATP. ATP + Formate <=> dATP + CO2 + H2O (R11634, EC 1.1.98.6). Catalysed by ribonucleoside-triphosphate reductase (formate): QC826_11920.
  Guanine => GMP. GMP + Diphosphate <=> Guanine + 5-Phospho-alpha-D-ribose 1-diphosphate (R01229, EC 2.4.2.8). Catalysed by hypoxanthine phosphoribosyltransferase: QC826_28890.
  dGTP => dGMP. dGTP + H2O <=> dGMP + Diphosphate (R01855, EC 3.6.1.-). Catalysed by XTP/dITP diphosphohydrolase: rdgB (QC826_05620).
  dGMP <=> Deoxyguanosine. dGMP + H2O <=> Deoxyguanosine + Orthophosphate (R01968, EC 3.1.3.5). Catalysed by 5'-nucleotidase: QC826_11565, QC826_23955.
  dGMP <=> dGDP. ATP + dGMP <=> ADP + dGDP (R02090, EC 2.7.4.8). Catalysed by guanylate kinase: gmk.
  dZMP => dZDP. dZMP + ATP <=> dZDP + ADP (R12852, EC 2.7.4.8). Catalysed by guanylate kinase: gmk.
  dZDP => dZTP. dZDP + ATP <=> dZTP + ADP (R12853, EC 2.7.4.6). Catalysed by nucleoside-diphosphate kinase: ndk.
  dGTP => Deoxyguanosine. dGTP + H2O <=> Deoxyguanosine + Triphosphate (R01856, EC 3.1.5.1). Catalysed by dGTPase: QC826_27020.
  GTP => Guanosine 3'-diphosphate 5'-triphosphate. ATP + GTP <=> AMP + Guanosine 3'-diphosphate 5'-triphosphate (R00429, EC 2.7.6.5). Catalysed by GTP pyrophosphokinase: QC826_16635; GTP diphosphokinase / guanosine-3',5'-bis(diphosphate) 3'-diphosphatase: QC826_05575.
  Guanosine 3'-diphosphate 5'-triphosphate <=> Guanosine 3',5'-bis(diphosphate). Guanosine 3'-diphosphate 5'-triphosphate + H2O <=> Guanosine 3',5'-bis(diphosphate) + Orthophosphate (R03409, EC 3.6.1.11, 3.6.1.40). Catalysed by exopolyphosphatase / guanosine-5'-triphosphate,3'-diphosphate pyrophosphatase: QC826_18660.
  Guanosine 3',5'-bis(diphosphate) <=> GDP. Guanosine 3',5'-bis(diphosphate) + H2O <=> GDP + Diphosphate (R00336, EC 3.1.7.2). Catalysed by GTP diphosphokinase / guanosine-3',5'-bis(diphosphate) 3'-diphosphatase: QC826_05575.
  GTP => 3',5'-Cyclic GMP. GTP <=> 3',5'-Cyclic GMP + Diphosphate (R00434, EC 4.6.1.1). Catalysed by adenylate cyclase: QC826_03685.
  GTP => dGTP. GTP + Formate <=> dGTP + CO2 + H2O (R11633, EC 1.1.98.6). Catalysed by ribonucleoside-triphosphate reductase (formate): QC826_11920.
  IDP <=> ITP. ATP + IDP <=> ADP + ITP (R00722, EC 2.7.4.6). Catalysed by nucleoside-diphosphate kinase: ndk.
  ITP => IMP. ITP + H2O <=> IMP + Diphosphate (R00720, EC 3.6.1.66). Catalysed by XTP/dITP diphosphohydrolase: rdgB.
  alpha-D-Ribose 1-phosphate <=> D-Ribose 5-phosphate (R01057, EC 5.4.2.2, 5.4.2.7). Catalysed by phosphoglucomutase: QC826_04395; phosphopentomutase: QC826_23825; phosphomannomutase / phosphoglucomutase: QC826_02935.
  XTP => Xanthosine 5'-phosphate. XTP + H2O <=> Xanthosine 5'-phosphate + Diphosphate (R02720, EC 3.6.1.66). Catalysed by XTP/dITP diphosphohydrolase: rdgB.
  dIDP <=> dITP. ATP + dIDP <=> ADP + dITP (R03530, EC 2.7.4.6). Catalysed by nucleoside-diphosphate kinase: ndk.
  dITP => 2'-Deoxyinosine 5'-phosphate. dITP + H2O <=> 2'-Deoxyinosine 5'-phosphate + Diphosphate (R03531, EC 3.6.1.66). Catalysed by XTP/dITP diphosphohydrolase: rdgB.
  2',3'-Cyclic AMP => 3'-AMP. 2',3'-Cyclic AMP + H2O <=> 3'-AMP (R03537, EC 3.1.4.16). Catalysed by 2',3'-cyclic-nucleotide 2'-phosphodiesterase / 3'-nucleotidase: QC826_05895, QC826_11745.
  3'-AMP => Adenosine. 3'-AMP + H2O <=> Adenosine + Orthophosphate (R01562, EC 3.1.3.6). Catalysed by 2',3'-cyclic-nucleotide 2'-phosphodiesterase / 3'-nucleotidase: QC826_05895, QC826_11745.
  2',3'-Cyclic GMP => Guanosine 3'-phosphate. 2',3'-Cyclic GMP + H2O <=> Guanosine 3'-phosphate (R05135, EC 3.1.4.16). Catalysed by 2',3'-cyclic-nucleotide 2'-phosphodiesterase / 3'-nucleotidase: QC826_05895, QC826_11745.
  Guanosine 3'-phosphate => Guanosine. Guanosine 3'-phosphate + H2O <=> Guanosine + Orthophosphate (R02148, EC 3.1.3.6). Catalysed by 2',3'-cyclic-nucleotide 2'-phosphodiesterase / 3'-nucleotidase: QC826_05895, QC826_11745.
  Sulfate => Adenylyl sulfate. ATP + Sulfate <=> Diphosphate + Adenylyl sulfate (R00529, EC 2.7.7.4). Catalysed by sulfate adenylyltransferase subunit 1: QC826_21000; sulfate adenylyltransferase subunit 2: cysD (QC826_20995).
  Adenylyl sulfate => 3'-Phosphoadenylyl sulfate. ATP + Adenylyl sulfate <=> ADP + 3'-Phosphoadenylyl sulfate (R00509, EC 2.7.1.25). Catalysed by adenylylsulfate kinase: cysC (QC826_17940).

Other genes on the map:
  QC826_07135: CYTH domain-containing protein
  QC826_14280: allantoate amidohydrolase [K06016; EC 3.5.1.6, 3.5.1.87]

Modules complete in this genome:
  Guanine ribonucleotide biosynthesis, IMP => GDP,GTP (M00050)
  PRPP biosynthesis, ribose-5P => PRPP (M00005)
